A KEGG organism pathway
Organism: Frateuria soli (Prokaryotes > Bacteria > other Gammaproteobacteria > Frateuria)
Derived from the reference map by orthology, which does not show that the pathway is active here.

## Reactions
* 2-Hydroxy-5-methyl-cis,cis-muconic semialdehyde => 2-Hydroxy-5-methyl-cis,cis-muconate. 2-Hydroxy-5-methyl-cis,cis-muconic semialdehyde + NAD+ + H2O <=> 2-Hydroxy-5-methyl-cis,cis-muconate + NADH + H+ (R05353, EC 1.2.1.85). Catalysed by aminomuconate-semialdehyde/2-hydroxymuconate-6-semialdehyde dehydrogenase: LQ771_09720.
* 2-Hydroxy-5-methyl-cis,cis-muconate <=> 2-Oxo-5-methyl-cis-muconate (R05389, EC 5.3.2.6). Catalysed by 4-oxalocrotonate tautomerase: LQ771_06785.

This pathway is Xylene degradation - Frateuria soli.
KEGG pathway fsg00622
Class: Metabolism > Xenobiotics biodegradation and metabolism
